Glycerol degradation via glycerol kinase pathway in Atrichornis clamosus

Class: Polyol metabolism. Proteins placed by automatic annotation (unreviewed entries).

Sub-pathway: sn-glycerol 3-phosphate from glycerol
Step 1 of 1: glycerol kinase (EC 2.7.1.30). Genes: Gk_1 (ATRCLA_R04076, A0A852P7E8)
  glycerol + ATP = sn-glycerol 3-phosphate + ADP + H(+) [RHEA:21644]

Not placed at a step:
Other members. Genes: Gk_0 (ATRCLA_R10282, A0A852NUW7)
